L-methionine biosynthesis via de novo pathway in Alginatibacterium sediminis

Class: Amino-acid biosynthesis. Proteins placed by automatic annotation (unreviewed entries).

Sub-pathway: L-homoserine from L-aspartate
Step 1 of 3: aspartate kinase (EC 2.7.2.4). Genes: DBZ36_13920 (A0A420EA29)
  L-aspartate + ATP = 4-phospho-L-aspartate + ADP [RHEA:23776]
Step 1 of 3: aspartate kinase (EC 2.7.2.4); homoserine dehydrogenase (EC 1.1.1.3). Genes: DBZ36_18785 (A0A420E6I8), DBZ36_08885 (A0A420ECY3)
  L-aspartate + ATP = 4-phospho-L-aspartate + ADP [RHEA:23776]
  L-homoserine + NAD(+) = L-aspartate 4-semialdehyde + NADH + H(+) [RHEA:15757]
  L-homoserine + NADP(+) = L-aspartate 4-semialdehyde + NADPH + H(+) [RHEA:15761]
Step 2 of 3: aspartate-semialdehyde dehydrogenase (EC 1.2.1.11). Genes: asd (DBZ36_19870, A0A420E6E2)
  L-aspartate 4-semialdehyde + phosphate + NADP(+) = 4-phospho-L-aspartate + NADPH + H(+) [RHEA:24284]

Sub-pathway: L-methionine from L-homocysteine (MetE route)
Step 1 of 1: 5-methyltetrahydropteroyltriglutamate--homocysteine S-methyltransferase (EC 2.1.1.14). Genes: metE (DBZ36_10545, A0A420EDW3)
  5-methyltetrahydropteroyltri-L-glutamate + L-homocysteine = tetrahydropteroyltri-L-glutamate + L-methionine [RHEA:21196]

Sub-pathway: L-methionine from L-homocysteine (MetH route)
Step 1 of 1: methionine synthase (EC 2.1.1.13). Genes: DBZ36_17380 (A0A420E7N9)
  (6S)-5-methyl-5,6,7,8-tetrahydrofolate + L-homocysteine = (6S)-5,6,7,8-tetrahydrofolate + L-methionine [RHEA:11172]

Sub-pathway: O-succinyl-L-homoserine from L-homoserine
Step 1 of 1: homoserine O-succinyltransferase (EC 2.3.1.46). Genes: metAS (DBZ36_17375, A0A420E7G5)
  L-homoserine + succinyl-CoA = O-succinyl-L-homoserine + CoA [RHEA:22008]
